TCA cycle, glyoxylate bypass in Suttonella R2A3

Genome GCF_021513215.1 (Gammaproteobacteria); 2 of 2 orthologous groups present.

- AceA, Isocitrate lyase (COG2224; EC 4.1.3.1): L0B52_RS08470 (WP_235064291.1, 438 aa)
  D-threo-isocitrate = glyoxylate + succinate
- AceB, Malate synthase (COG2225; EC 2.3.3.9): L0B52_RS07125 (WP_235064040.1, 724 aa)
  glyoxylate + acetyl-CoA + H2O = (S)-malate + CoA + H(+)
